Cysteine and methionine metabolism - Limosilactobacillus mucosae
KEGG pathway lmu00270
Organism: Limosilactobacillus mucosae (Prokaryotes > Bacteria > Bacilli > Limosilactobacillus)
Projected from a reference pathway through KEGG orthologs, so not all of it need apply to this organism.
Class: Metabolism > Amino acid metabolism

Cysteine and methionine are sulfur-containing amino acids. Cysteine is synthesized from serine through different pathways in different organism groups. In bacteria and plants, cysteine is converted from serine (via acetylserine) by transfer of hydrogen sulfide. In animals, methionine-derived homocysteine is used as sulfur source and its condensation product with serine (cystathionine) is converted to cysteine. Cysteine is metabolized to pyruvate in multiple routes. Methionine is an essential amino acid, which animals cannot synthesize. In bacteria and plants, methionine is synthesized from aspartate. S-Adenosylmethionine (SAM), synthesized from methionine and ATP, is a methyl group donor in many important transfer reactions including DNA methylation for regulation of gene expression. SAM may also be used to regenerate methionine in the methionine salvage pathway.

## Cysteine biosynthesis, serine => cysteine (module M00021, complete in this genome)
(1) L-Serine <=> O-Acetyl-L-serine. L-Serine + Acetyl-CoA <=> O-Acetyl-L-serine + CoA (R00586, EC 2.3.1.30). Catalysed by serine O-acetyltransferase: LBLM1_03445.
(2) O-Acetyl-L-serine + Hydrogen sulfide => L-Cysteine. O-Acetyl-L-serine + Hydrogen sulfide <=> L-Cysteine + Acetate (R00897, EC 2.5.1.47). Catalysed by cysteine synthase: LBLM1_03440.

## Methionine biosynthesis, aspartate => homoserine => methionine (module M00017, partly present)
(1) L-Aspartate => 4-Phospho-L-aspartate. ATP + L-Aspartate <=> ADP + 4-Phospho-L-aspartate (R00480, EC 2.7.2.4). Catalysed by aspartate kinase: LBLM1_06840.
(2) 4-Phospho-L-aspartate => L-Aspartate 4-semialdehyde. Reaction R02291. No gene is listed for this step.
(3) L-Aspartate 4-semialdehyde <=> L-Homoserine. L-Homoserine + NAD+ <=> L-Aspartate 4-semialdehyde + NADH + H+ (R01773, EC 1.1.1.3). Catalysed by homoserine dehydrogenase: LBLM1_05165. Alternatively: L-Homoserine + NADP+ <=> L-Aspartate 4-semialdehyde + NADPH + H+ (R01775, EC 1.1.1.3). Catalysed by homoserine dehydrogenase: LBLM1_05165.
(4) L-Homoserine <=> O-Succinyl-L-homoserine. Reaction R01777. No gene is listed for this step.
(5) O-Succinyl-L-homoserine => L-Cystathionine. O-Succinyl-L-homoserine + L-Cysteine <=> L-Cystathionine + Succinate (R03260, EC 2.5.1.48). Catalysed by cystathionine gamma-synthase: LBLM1_02440.
(6) From the product of step 3: L-Homoserine => O-Phospho-L-homoserine. ATP + L-Homoserine <=> ADP + O-Phospho-L-homoserine (R01771, EC 2.7.1.39). Catalysed by homoserine kinase: LBLM1_05170.
(7) O-Phospho-L-homoserine => L-Cystathionine. Reaction R13363. No gene is listed for this step.
(8) L-Cystathionine => L-Homocysteine. L-Cystathionine + H2O <=> L-Homocysteine + Ammonia + Pyruvate (R01286, EC 4.4.1.13). Catalysed by cysteine-S-conjugate beta-lyase: LBLM1_02435.
(9) L-Homocysteine => L-Methionine. Reaction R00946 or R04405. No gene is listed for this step.

## Cysteine biosynthesis, methionine => cysteine (module M00609, partly present)
(1) L-Methionine => S-Adenosyl-L-methionine. Orthophosphate + Diphosphate + S-Adenosyl-L-methionine <=> ATP + L-Methionine + H2O (R00177, EC 2.5.1.6). Catalysed by S-adenosylmethionine synthetase: LBLM1_02390.
(2) S-Adenosyl-L-methionine => S-Adenosyl-L-homocysteine. Reaction R10404. No gene is listed for this step.
(3) S-Adenosyl-L-homocysteine => S-Ribosyl-L-homocysteine. S-Adenosyl-L-homocysteine + H2O <=> S-Ribosyl-L-homocysteine + Adenine (R00194, EC 3.2.2.9). Catalysed by adenosylhomocysteine nucleosidase: LBLM1_07855.
(4) S-Ribosyl-L-homocysteine => L-Homocysteine. S-Ribosyl-L-homocysteine <=> (S)-4,5-Dihydroxypentane-2,3-dione + L-Homocysteine (R01291, EC 4.4.1.21). Catalysed by S-ribosylhomocysteine lyase: LBLM1_01265.
(5) L-Homocysteine => L-Cystathionine. Reaction R10305. No gene is listed for this step.
(6) L-Cystathionine <=> L-Cysteine. Reaction R01001. No gene is listed for this step.

## Further reactions
  5'-Methylthioadenosine => 5-Methylthio-D-ribose. 5'-Methylthioadenosine + H2O <=> Adenine + 5-Methylthio-D-ribose (R01401, EC 3.2.2.9). Catalysed by adenosylhomocysteine nucleosidase: LBLM1_07855.
  4-Methylthio-2-oxobutanoic acid <=> L-Methionine. L-Glutamine + 4-Methylthio-2-oxobutanoic acid <=> 2-Oxoglutaramate + L-Methionine (R12507, EC 2.6.1.117). Catalysed by L-glutamine---4-(methylsulfanyl)-2-oxobutanoate aminotransferase: LBLM1_06290.
  L-Homocysteine => L-Methionine. S-Methyl-L-methionine + L-Homocysteine <=> 2 L-Methionine (R11063, EC 2.1.1.10). Catalysed by homocysteine S-methyltransferase: LBLM1_04180.
  O-Acetyl-L-homoserine => L-Homocysteine. O-Acetyl-L-homoserine + Thiosulfate + Thioredoxin + H+ <=> L-Homocysteine + Sulfite + Thioredoxin disulfide + Acetate (R02026). Catalysed by cystathionine gamma-synthase: LBLM1_02440.
  O-Acetyl-L-homoserine => L-Cystathionine. O-Acetyl-L-homoserine + L-Cysteine <=> L-Cystathionine + Acetate (R03217, EC 2.5.1.48). Catalysed by cystathionine gamma-synthase: LBLM1_02440.
  O-Succinyl-L-homoserine => 2-Oxobutanoate. O-Succinyl-L-homoserine + H2O <=> 2-Oxobutanoate + Succinate + Ammonia (R00999, EC 2.5.1.48). Catalysed by cystathionine gamma-synthase: LBLM1_02440.
  (S)-2-Aminobutanoate => gamma-L-Glutamyl-L-2-aminobutyrate. ATP + L-Glutamate + (S)-2-Aminobutanoate <=> ADP + Orthophosphate + gamma-L-Glutamyl-L-2-aminobutyrate (R10993, EC 6.3.2.2). Catalysed by glutamate---cysteine ligase: LBLM1_02010, LBLM1_04960, LBLM1_05275, LBLM1_07495.
  O-Succinyl-L-homoserine => L-Homocysteine. O-Succinyl-L-homoserine + Hydrogen sulfide <=> L-Homocysteine + Succinate (R01288, EC 2.5.1.48). Catalysed by cystathionine gamma-synthase: LBLM1_02440.
  L-Cysteine <=> Pyruvate. L-Cysteine + H2O <=> Hydrogen sulfide + Pyruvate + Ammonia (R00782, EC 4.4.1.13). Catalysed by cysteine-S-conjugate beta-lyase: LBLM1_02435.
  Mercaptopyruvate => 3-Mercaptolactate. 3-Mercaptolactate + NAD+ <=> Mercaptopyruvate + NADH + H+ (R03104, EC 1.1.1.27). Catalysed by L-lactate dehydrogenase: LBLM1_00630, LBLM1_01165, LBLM1_02015, LBLM1_05085, LBLM1_09210.
  L-Cystine => Thiocysteine. L-Cystine + H2O <=> Pyruvate + Ammonia + Thiocysteine (R02408, EC 4.4.1.13). Catalysed by cysteine-S-conjugate beta-lyase: LBLM1_02435.
  O-Phospho-L-serine <=> 3-Phosphonooxypyruvate. O-Phospho-L-serine + 2-Oxoglutarate <=> 3-Phosphonooxypyruvate + L-Glutamate (R04173, EC 2.6.1.52). Catalysed by phosphoserine aminotransferase: LBLM1_07320.
  3-Phosphonooxypyruvate <=> 3-Phospho-D-glycerate. 3-Phospho-D-glycerate + NAD+ <=> 3-Phosphonooxypyruvate + NADH + H+ (R01513, EC 1.1.1.95). Catalysed by D-3-phosphoglycerate dehydrogenase / 2-oxoglutarate reductase: LBLM1_05030, LBLM1_07325.
  O-Phospho-L-serine => L-Cysteine. O-Phospho-L-serine + Hydrogen sulfide <=> L-Cysteine + Orthophosphate (R07274, EC 2.5.1.47). Catalysed by cysteine synthase: LBLM1_03440.
  L-Methionine S-oxide => L-Methionine. L-Methionine + Thioredoxin disulfide + H2O <=> L-Methionine S-oxide + Thioredoxin (R02025, EC 1.8.4.14). Catalysed by L-methionine (R)-S-oxide reductase: LBLM1_08460.

## Modules complete in this genome
  Cysteine biosynthesis, serine => cysteine (M00021)
